Pathway: Starch and sucrose metabolism - Lentilactobacillus terminaliae
KEGG pathway ltm00500
Organism: Lentilactobacillus terminaliae (Prokaryotes > Bacteria > Bacilli > Lentilactobacillus)
Genes are placed on KEGG's reference pathway by orthology. The organism may not use every step.
Only part of this genome's gene assignments is listed here.
Class: Metabolism > Carbohydrate metabolism

[Reactions]
  D-Glucose 1-phosphate => UDP-glucose. UTP + D-Glucose 1-phosphate <=> Diphosphate + UDP-glucose (R00289, EC 2.7.7.9). Catalysed by UTP--glucose-1-phosphate uridylyltransferase: galU (O0236_004015).
  Cellobiose => D-Glucose. Cellobiose + H2O <=> 2 D-Glucose (R00306, EC 3.2.1.21). Catalysed by beta-glucosidase: O0236_001040.
  Cellodextrin => Cellobiose + D-Glucose. Cellodextrin + (n-2) H2O <=> (n-2) D-Glucose + Cellobiose (R02887, EC 3.2.1.21). Catalysed by beta-glucosidase: O0236_001040.
  Dextrin => D-Glucose. Dextrin + H2O <=> D-Glucose + Dextrin (R01791, EC 3.2.1.10). Catalysed by oligo-1,6-glucosidase: O0236_001115.
  Sucrose => D-Glucose + D-Fructose. Sucrose + H2O <=> D-Fructose + D-Glucose (R00801, EC 3.2.1.10). Catalysed by oligo-1,6-glucosidase: O0236_001115.
  D-Fructose => D-Fructose 6-phosphate. ATP + D-Fructose <=> ADP + D-Fructose 6-phosphate (R00760, EC 2.7.1.4). Catalysed by fructokinase: scrK (O0236_008480).
  Isomaltose => D-Glucose. Isomaltose + H2O <=> alpha-D-Glucose + D-Glucose (R01718, EC 3.2.1.10). Catalysed by oligo-1,6-glucosidase: O0236_001115.
  beta-D-Glucoside => D-Glucose. beta-D-Glucoside + H2O <=> D-Glucose + ROH (R03527, EC 3.2.1.21). Catalysed by beta-glucosidase: O0236_001040.
